NT5C2
Organism: Homo sapiens

Predicted complexes listed under this subunit:
1. NT5C2, SNX15, HOXC10 [hu.MAP2, hu.MAP3]